# Galactose metabolism - Brettanomyces nanus
KEGG pathway bnn00052
Organism: Brettanomyces nanus (Eukaryotes > Fungi > Ascomycetes > Pichiomycetes)
The steps and any description are KEGG's general ones. This genome's genes are matched to them by orthology.
Class: Metabolism > Carbohydrate metabolism

Galactose degradation, Leloir pathway, galactose => alpha-D-glucose-1P (module M00632, complete in this genome)
(1) D-Galactose <=> alpha-D-Galactose (R10619, EC 5.1.3.3). Catalysed by aldose 1-epimerase: GAL10 (FOA43_002860).
(2) alpha-D-Galactose => alpha-D-Galactose 1-phosphate. ATP + alpha-D-Galactose <=> ADP + alpha-D-Galactose 1-phosphate (R01092, EC 2.7.1.6). Catalysed by galactokinase: FOA43_002861.
(3) alpha-D-Galactose 1-phosphate + UDP-glucose <=> UDP-alpha-D-galactose + D-Glucose 1-phosphate. UDP-glucose + alpha-D-Galactose 1-phosphate <=> D-Glucose 1-phosphate + UDP-alpha-D-galactose (R00955, EC 2.7.7.12). Catalysed by UDPglucose--hexose-1-phosphate uridylyltransferase: GAL7 (FOA43_002862).
(4) UDP-alpha-D-galactose <=> UDP-glucose. UDP-glucose <=> UDP-alpha-D-galactose (R00291, EC 5.1.3.2). Catalysed by UDP-glucose 4-epimerase: GAL10.

Further reactions
* D-Tagatose 6-phosphate <=> D-Tagatose 1,6-bisphosphate. D-Tagatose 6-phosphate + ATP <=> D-Tagatose 1,6-bisphosphate + ADP (R03236, EC 2.7.1.11). Catalysed by 6-phosphofructokinase 1: FOA43_004234, PFK2 (FOA43_002054).
* D-Tagatose 6-phosphate <=> D-Tagatose 1,6-bisphosphate. CTP + D-Tagatose 6-phosphate <=> CDP + D-Tagatose 1,6-bisphosphate (R03237, EC 2.7.1.11). Catalysed by 6-phosphofructokinase 1: FOA43_004234, PFK2.
* D-Tagatose 6-phosphate <=> D-Tagatose 1,6-bisphosphate. UTP + D-Tagatose 6-phosphate <=> UDP + D-Tagatose 1,6-bisphosphate (R03238, EC 2.7.1.11). Catalysed by 6-phosphofructokinase 1: FOA43_004234, PFK2.
* D-Tagatose 6-phosphate <=> D-Tagatose 1,6-bisphosphate. ITP + D-Tagatose 6-phosphate <=> IDP + D-Tagatose 1,6-bisphosphate (R03239, EC 2.7.1.11). Catalysed by 6-phosphofructokinase 1: FOA43_004234, PFK2.
* Lactose => alpha-D-Glucose + D-Galactose. Lactose + H2O <=> alpha-D-Glucose + D-Galactose (R01678, EC 3.2.1.23). Catalysed by beta-galactosidase: LAC4_3 (FOA43_003232), LAC4_1 (FOA43_000003), LAC4_2 (FOA43_001963).
* alpha-D-Glucose <=> alpha-D-Glucose 6-phosphate. ATP + alpha-D-Glucose <=> ADP + alpha-D-Glucose 6-phosphate (R01786, EC 2.7.1.1). Catalysed by hexokinase: FOA43_003183, FOA43_003595, FOA43_001978.
* Galactan => D-Galactose. Galactan + H2O <=> D-Galactose + Galactan (R01105, EC 3.2.1.23). Catalysed by beta-galactosidase: LAC4_3, LAC4_1, LAC4_2.
* UDP-alpha-D-galactose => alpha-D-Galactosyl-(1->3)-1D-myo-inositol. UDP-alpha-D-galactose + myo-Inositol <=> UDP + alpha-D-Galactosyl-(1->3)-1D-myo-inositol (R01192, EC 2.4.1.123). Catalysed by inositol 3-alpha-galactosyltransferase: FOA43_001757.
* Sucrose => D-Glucose + D-Fructose. Sucrose + H2O <=> D-Fructose + D-Glucose (R00801, EC 3.2.1.10). Catalysed by oligo-1,6-glucosidase: IMA3_3 (FOA43_004039), IMA3_1 (FOA43_001174), IMA3_2 (FOA43_001941).
* D-Glucose 1-phosphate <=> UDP-glucose. UTP + D-Glucose 1-phosphate <=> Diphosphate + UDP-glucose (R00289, EC 2.7.7.9). Catalysed by UTP--glucose-1-phosphate uridylyltransferase: UGP1 (FOA43_003511).
* D-Glucose 1-phosphate <=> alpha-D-Glucose 6-phosphate (R00959, EC 5.4.2.2). Catalysed by phosphoglucomutase: PGM2 (FOA43_000505), FOA43_000855.

Modules complete in this genome
* Galactose degradation, Leloir pathway, galactose => alpha-D-glucose-1P (M00632)
* UDP-Gal biosynthesis, Gal => UDP-Gal (M00554)
